Organism: Micromonospora radicis. Proteins placed by automatic annotation (unreviewed entries).

Sub-pathway: IMP from 5-formamido-1-(5-phospho-D-ribosyl)imidazole-4-carboxamide
Step 1 of 1: IMP cyclohydrolase (EC 3.5.4.10); phosphoribosylaminoimidazolecarboxamide formyltransferase (EC 2.1.2.3). Genes: purH (D2L64_11475, A0A418MVM2)
  IMP + H2O = 5-formamido-1-(5-phospho-D-ribosyl)imidazole-4-carboxamide [RHEA:18445]
  (6R)-10-formyltetrahydrofolate + 5-amino-1-(5-phospho-beta-D-ribosyl)imidazole-4-carboxamide = 5-formamido-1-(5-phospho-D-ribosyl)imidazole-4-carboxamide + (6S)-5,6,7,8-tetrahydrofolate [RHEA:22192]

Sub-pathway: N(1)-(5-phospho-D-ribosyl)glycinamide from 5-phospho-alpha-D-ribose 1-diphosphate
Step 1 of 2: amidophosphoribosyltransferase (EC 2.4.2.14). Genes: purF (D2L64_10710, A0A418MVT5)
  5-phospho-beta-D-ribosylamine + L-glutamate + diphosphate = 5-phospho-alpha-D-ribose 1-diphosphate + L-glutamine + H2O [RHEA:14905]
Step 2 of 2: phosphoribosylamine--glycine ligase (EC 6.3.4.13). Genes: purD (D2L64_10840, A0A418MW81)
  5-phospho-beta-D-ribosylamine + glycine + ATP = N(1)-(5-phospho-beta-D-ribosyl)glycinamide + ADP + phosphate + H(+) [RHEA:17453]

Sub-pathway: N(2)-formyl-N(1)-(5-phospho-D-ribosyl)glycinamide from N(1)-(5-phospho-D-ribosyl)glycinamide (10-formyl THF route)
Step 1 of 1: phosphoribosylglycinamide formyltransferase 1 (EC 2.1.2.2). Genes: purN (D2L64_11480, A0A418MVB4)
  N(1)-(5-phospho-beta-D-ribosyl)glycinamide + (6R)-10-formyltetrahydrofolate = N(2)-formyl-N(1)-(5-phospho-beta-D-ribosyl)glycinamide + (6S)-5,6,7,8-tetrahydrofolate + H(+) [RHEA:15053]

Sub-pathway: 5-amino-1-(5-phospho-D-ribosyl)imidazole from N(2)-formyl-N(1)-(5-phospho-D-ribosyl)glycinamide
Step 1 of 2: phosphoribosylformylglycinamidine synthase (EC 6.3.5.3). Genes: purS (D2L64_10740, A0A418MW48)
  N(2)-formyl-N(1)-(5-phospho-beta-D-ribosyl)glycinamide + L-glutamine + ATP + H2O = 2-formamido-N(1)-(5-O-phospho-beta-D-ribosyl)acetamidine + L-glutamate + ADP + phosphate + H(+) [RHEA:17129]
Step 1 of 2: phosphoribosylformylglycinamidine synthase (EC 6.3.5.3); glutaminase (EC 3.5.1.2). Genes: purQ (D2L64_10735, A0A418MVS7)
  N(2)-formyl-N(1)-(5-phospho-beta-D-ribosyl)glycinamide + L-glutamine + ATP + H2O = 2-formamido-N(1)-(5-O-phospho-beta-D-ribosyl)acetamidine + L-glutamate + ADP + phosphate + H(+) [RHEA:17129]
  L-glutamine + H2O = L-glutamate + NH4(+) [RHEA:15889]
Step 2 of 2: phosphoribosylformylglycinamidine cyclo-ligase (EC 6.3.3.1). Genes: purM (D2L64_10705, A0A418MW62)
  2-formamido-N(1)-(5-O-phospho-beta-D-ribosyl)acetamidine + ATP = 5-amino-1-(5-phospho-beta-D-ribosyl)imidazole + ADP + phosphate + H(+) [RHEA:23032]

Sub-pathway: 5-amino-1-(5-phospho-D-ribosyl)imidazole-4-carboxylate from 5-amino-1-(5-phospho-D-ribosyl)imidazole (N5-CAIR route)
Step 1 of 2: 5-(carboxyamino)imidazole ribonucleotide synthase (EC 6.3.4.18). Genes: purK (D2L64_22845, A0A418MPN1)
  5-amino-1-(5-phospho-beta-D-ribosyl)imidazole + hydrogencarbonate + ATP = 5-carboxyamino-1-(5-phospho-D-ribosyl)imidazole + ADP + phosphate + 2 H(+) [RHEA:19317]
Step 2 of 2: 5-(carboxyamino)imidazole ribonucleotide mutase (EC 5.4.99.18). Genes: purE (D2L64_22850, A0A418MPP0)
  5-carboxyamino-1-(5-phospho-D-ribosyl)imidazole + H(+) = 5-amino-1-(5-phospho-D-ribosyl)imidazole-4-carboxylate [RHEA:13193]

Sub-pathway: 5-amino-1-(5-phospho-D-ribosyl)imidazole-4-carboxamide from 5-amino-1-(5-phospho-D-ribosyl)imidazole-4-carboxylate
Step 1 of 2: phosphoribosylaminoimidazolesuccinocarboxamide synthase (EC 6.3.2.6). Genes: purC (D2L64_21160, A0A418MQV5)
  5-amino-1-(5-phospho-D-ribosyl)imidazole-4-carboxylate + L-aspartate + ATP = (2S)-2-[5-amino-1-(5-phospho-beta-D-ribosyl)imidazole-4-carboxamido]succinate + ADP + phosphate + 2 H(+) [RHEA:22628]
Step 2 of 2: adenylosuccinate lyase (EC 4.3.2.2). Genes: D2L64_10755 (A0A418MWK9)
  (2S)-2-[5-amino-1-(5-phospho-beta-D-ribosyl)imidazole-4-carboxamido]succinate = 5-amino-1-(5-phospho-beta-D-ribosyl)imidazole-4-carboxamide + fumarate [RHEA:23920]
  N(6)-(1,2-dicarboxyethyl)-AMP = fumarate + AMP [RHEA:16853]

Pathway: IMP biosynthesis via de novo pathway (purine metabolism) in Micromonospora radicis.
